# Cytoskeleton organisation > actin and tubulin folding > post-CCT Tubulin folding pathway

Organism: Solanum lycopersicum
Source: MapMan bin assignment (MapMan store resource 539)

Cytoskeleton organisation > actin and tubulin folding > post-CCT Tubulin folding pathway > TFC tubulin folding cofactors (7):
- Solyc01g091080
- LOC101252670 (tubulin-folding cofactor B)
- LOC101252883 (tubulin-folding cofactor C)
- Solyc11g042500
- Solyc01g091090
- Solyc11g042470
- LOC101254831 (tubulin-folding cofactor A)

Cytoskeleton organisation > actin and tubulin folding > post-CCT Tubulin folding pathway > tubulin folding cofactor (ARL2) (1):
- LOC101251104 (ADP-ribosylation factor-like protein 2)

Identifier: 20.3.3
Parent bin: Cytoskeleton organisation > actin and tubulin folding
Child terms with annotated genes: Cytoskeleton organisation > actin and tubulin folding > post-CCT Tubulin folding pathway > TFC tubulin folding cofactors (7); Cytoskeleton organisation > actin and tubulin folding > post-CCT Tubulin folding pathway > tubulin folding cofactor (ARL2) (1)
